Pathway: Lipoic acid metabolism - Macaca nemestrina (pig-tailed macaque)
KEGG pathway mni00785
Organism: Macaca nemestrina (pig-tailed macaque) (Eukaryotes > Animals > Mammals > Primates)
Projected from a reference pathway through KEGG orthologs, so not all of it need apply to this organism.
Class: Metabolism > Metabolism of cofactors and vitamins

## Pyruvate oxidation, pyruvate => acetyl-CoA (module M00307, complete in this genome)
Step 1: Pyruvate + Thiamin diphosphate => 2-(alpha-Hydroxyethyl)thiamine diphosphate. Pyruvate + Thiamin diphosphate <=> 2-(alpha-Hydroxyethyl)thiamine diphosphate + CO2 (R00014, EC 1.2.4.1). Catalysed by pyruvate dehydrogenase E1 component subunit alpha: PDHA2 (105464213), PDHA1 (105478195); pyruvate dehydrogenase E1 component subunit beta: PDHB (105482923).
Step 2: 2-(alpha-Hydroxyethyl)thiamine diphosphate + Enzyme N6-(lipoyl)lysine <=> [Dihydrolipoyllysine-residue acetyltransferase] S-acetyldihydrolipoyllysine + Thiamin diphosphate (R03270, EC 1.2.4.1). Catalysed by pyruvate dehydrogenase E1 component subunit alpha: PDHA2, PDHA1; pyruvate dehydrogenase E1 component subunit beta: PDHB.
Step 3: [Dihydrolipoyllysine-residue acetyltransferase] S-acetyldihydrolipoyllysine => Acetyl-CoA + Enzyme N6-(dihydrolipoyl)lysine. Acetyl-CoA + Enzyme N6-(dihydrolipoyl)lysine <=> CoA + [Dihydrolipoyllysine-residue acetyltransferase] S-acetyldihydrolipoyllysine (R02569, EC 2.3.1.12). Catalysed by pyruvate dehydrogenase E2 component (dihydrolipoyllysine-residue acetyltransferase): DLAT (105493615).
- Alternative to steps 1-3: Pyruvate => Acetyl-CoA. Pyruvate + CoA + NAD+ <=> Acetyl-CoA + CO2 + NADH + H+ (R00209, EC 1.2.1.104). Catalysed by pyruvate dehydrogenase E1 component subunit alpha: PDHA2, PDHA1; pyruvate dehydrogenase E1 component subunit beta: PDHB; dihydrolipoyl dehydrogenase: DLD (105475299); pyruvate dehydrogenase E2 component (dihydrolipoyllysine-residue acetyltransferase): DLAT.
Step 4: Enzyme N6-(dihydrolipoyl)lysine <=> Enzyme N6-(lipoyl)lysine. Enzyme N6-(dihydrolipoyl)lysine + NAD+ <=> Enzyme N6-(lipoyl)lysine + NADH + H+ (R07618, EC 1.8.1.4). Catalysed by dihydrolipoyl dehydrogenase: DLD.

## Glycine cleavage system (module M00621, complete in this genome)
Step 1: Glycine + Lipoylprotein <=> [Protein]-S8-aminomethyldihydrolipoyllysine + CO2 (R03425, EC 1.4.4.2). Catalysed by glycine cleavage system P protein (glycine dehydrogenase): GLDC (105489143).
Step 2: [Protein]-S8-aminomethyldihydrolipoyllysine + Tetrahydrofolate <=> Dihydrolipoylprotein + 5,10-Methylenetetrahydrofolate + Ammonia (R04125, EC 2.1.2.10). Catalysed by glycine cleavage system T protein (aminomethyltransferase): AMT (105480442).
Step 3: Dihydrolipoylprotein <=> Lipoylprotein. Dihydrolipoylprotein + NAD+ <=> Lipoylprotein + NADH + H+ (R03815, EC 1.8.1.4). Catalysed by dihydrolipoyl dehydrogenase: DLD.
Step 4: From the substrate of step 2: Glycine + Tetrahydrofolate => Ammonia + 5,10-Methylenetetrahydrofolate. Glycine + Tetrahydrofolate + NAD+ <=> 5,10-Methylenetetrahydrofolate + Ammonia + CO2 + NADH + H+ (R01221, EC 1.4.1.27). Catalysed by glycine cleavage system P protein (glycine dehydrogenase): GLDC; dihydrolipoyl dehydrogenase: DLD; glycine cleavage system T protein (aminomethyltransferase): AMT; glycine cleavage system H protein: GCSH (105491210), 105495629.

## Lipoic acid biosynthesis, animals and bacteria, octanoyl-ACP => dihydrolipoyl-H => dihydrolipoyl-E2 (module M00883, complete in this genome)
Step 1: Octanoyl-[acp] => [Glycine cleavage system H]-N6-octanoyl-L-lysine. Octanoyl-[acp] + Glycine cleavage system H <=> [Glycine cleavage system H]-N6-octanoyl-L-lysine + Acyl-carrier protein (R12428, EC 2.3.1.181). Catalysed by lipoyl(octanoyl) transferase 2: LIPT2 (105468740).
Step 2: [Glycine cleavage system H]-N6-octanoyl-L-lysine => Dihydrolipoylprotein. [Glycine cleavage system H]-N6-octanoyl-L-lysine + [Fe-S] cluster scaffold protein carrying a [4Fe-4S]2+ cluster + 2 S-Adenosyl-L-methionine + 2 Reduced [2Fe-2S] ferredoxin + 8 H+ <=> Dihydrolipoylprotein + [Fe-S] cluster scaffold protein + 2 Hydrogen sulfide + 4 Fe2+ + 2 L-Methionine + 2 5'-Deoxyadenosine + 2 Oxidized [2Fe-2S] ferredoxin (R12424, EC 2.8.1.8). Catalysed by lipoyl synthase: LIAS (105487730).
Step 3: Dihydrolipoylprotein => Enzyme N6-(dihydrolipoyl)lysine. Dihydrolipoylprotein + Lipoyl-carrier protein E2 <=> Glycine cleavage system H + Enzyme N6-(dihydrolipoyl)lysine (R12432, EC 2.3.1.204). Catalysed by lipoyltransferase 1: LIPT1 (105490084).

## Lipoic acid biosynthesis, plants and bacteria, octanoyl-ACP => dihydrolipoyl-E2/H (module M00881, partly present)
Step 1: Octanoyl-[acp] => [Lipoyl-carrier protein E2]-N6-octanoyl-L-lysine. Octanoyl-[acp] + Lipoyl-carrier protein E2 <=> [Lipoyl-carrier protein E2]-N6-octanoyl-L-lysine + Acyl-carrier protein (R12427, EC 2.3.1.181). Catalysed by lipoyltransferase 1: LIPT1.
Step 2: [Lipoyl-carrier protein E2]-N6-octanoyl-L-lysine => Enzyme N6-(dihydrolipoyl)lysine. [Lipoyl-carrier protein E2]-N6-octanoyl-L-lysine + [Fe-S] cluster scaffold protein carrying a [4Fe-4S]2+ cluster + 2 S-Adenosyl-L-methionine + 2 Reduced [2Fe-2S] ferredoxin + 8 H+ <=> Enzyme N6-(dihydrolipoyl)lysine + [Fe-S] cluster scaffold protein + 2 Hydrogen sulfide + 4 Fe2+ + 2 L-Methionine + 2 5'-Deoxyadenosine + 2 Oxidized [2Fe-2S] ferredoxin (R12423, EC 2.8.1.8). Catalysed by lipoyl synthase: LIAS.
Step 3: From the substrate of step 1: Octanoyl-[acp] => [Glycine cleavage system H]-N6-octanoyl-L-lysine. Reaction R12428 (LIPT2), as in step 1 of module M00883.
Step 4: [Glycine cleavage system H]-N6-octanoyl-L-lysine => Dihydrolipoylprotein. Reaction R12424 (LIAS), as in step 2 of module M00883.

## Further reactions
- Links Enzyme N6-(dihydrolipoyl)lysine + 2-Methylpropanoyl-CoA and [Dihydrolipoyllysine-residue (2-methylpropanoyl)transferase] S-(2-methylpropanoyl)dihydrolipoyllysine. 2-Methylpropanoyl-CoA + Enzyme N6-(dihydrolipoyl)lysine <=> CoA + [Dihydrolipoyllysine-residue (2-methylpropanoyl)transferase] S-(2-methylpropanoyl)dihydrolipoyllysine (R02662, EC 2.3.1.168). Catalysed by 2-oxoisovalerate dehydrogenase E2 component (dihydrolipoyl transacylase): DBT (105485459).
- Links Enzyme N6-(dihydrolipoyl)lysine + (S)-2-Methylbutanoyl-CoA and [Dihydrolipoyllysine-residue (2-methylpropanoyl)transferase] S-(2-methylbutanoyl)dihydrolipoyllysine. (S)-2-Methylbutanoyl-CoA + Enzyme N6-(dihydrolipoyl)lysine <=> CoA + [Dihydrolipoyllysine-residue (2-methylpropanoyl)transferase] S-(2-methylbutanoyl)dihydrolipoyllysine (R03174, EC 2.3.1.168). Catalysed by 2-oxoisovalerate dehydrogenase E2 component (dihydrolipoyl transacylase): DBT.
- Links Enzyme N6-(dihydrolipoyl)lysine + 3-Methylbutanoyl-CoA and [Dihydrolipoyllysine-residue (2-methylpropanoyl)transferase] S-(3-methylbutanoyl)dihydrolipoyllysine. 3-Methylbutanoyl-CoA + Enzyme N6-(dihydrolipoyl)lysine <=> CoA + [Dihydrolipoyllysine-residue (2-methylpropanoyl)transferase] S-(3-methylbutanoyl)dihydrolipoyllysine (R04097, EC 2.3.1.168). Catalysed by 2-oxoisovalerate dehydrogenase E2 component (dihydrolipoyl transacylase): DBT.
- 2-Oxoglutarate + Thiamin diphosphate => 3-Carboxy-1-hydroxypropyl-ThPP. 2-Oxoglutarate + Thiamin diphosphate <=> 3-Carboxy-1-hydroxypropyl-ThPP + CO2 (R00621, EC 1.2.4.2). Catalysed by 2-oxoglutarate dehydrogenase E1 component: OGDHL (105486639), OGDH (105494244).
- 3-Carboxy-1-hydroxypropyl-ThPP + Enzyme N6-(lipoyl)lysine <=> [Dihydrolipoyllysine-residue succinyltransferase] S-succinyldihydrolipoyllysine + Thiamin diphosphate (R03316, EC 1.2.4.2). Catalysed by 2-oxoglutarate dehydrogenase E1 component: OGDHL, OGDH.
- Links Thiamin diphosphate + 3-Methyl-2-oxobutanoic acid and 2-Methyl-1-hydroxypropyl-ThPP. 3-Methyl-2-oxobutanoic acid + Thiamin diphosphate <=> 2-Methyl-1-hydroxypropyl-ThPP + CO2 (R07599, EC 1.2.4.4). Catalysed by 2-oxoisovalerate dehydrogenase E1 component subunit alpha: BCKDHA (105495295); 2-oxoisovalerate dehydrogenase E1 component subunit beta: BCKDHB (105495599).
- Links 2-Methyl-1-hydroxypropyl-ThPP + Enzyme N6-(lipoyl)lysine and Thiamin diphosphate + [Dihydrolipoyllysine-residue (2-methylpropanoyl)transferase] S-(2-methylpropanoyl)dihydrolipoyllysine. 2-Methyl-1-hydroxypropyl-ThPP + Enzyme N6-(lipoyl)lysine <=> [Dihydrolipoyllysine-residue (2-methylpropanoyl)transferase] S-(2-methylpropanoyl)dihydrolipoyllysine + Thiamin diphosphate (R07600, EC 1.2.4.4). Catalysed by 2-oxoisovalerate dehydrogenase E1 component subunit alpha: BCKDHA; 2-oxoisovalerate dehydrogenase E1 component subunit beta: BCKDHB.
- Links Thiamin diphosphate + 4-Methyl-2-oxopentanoate and 3-Methyl-1-hydroxybutyl-ThPP. 4-Methyl-2-oxopentanoate + Thiamin diphosphate <=> 3-Methyl-1-hydroxybutyl-ThPP + CO2 (R07601, EC 1.2.4.4). Catalysed by 2-oxoisovalerate dehydrogenase E1 component subunit alpha: BCKDHA; 2-oxoisovalerate dehydrogenase E1 component subunit beta: BCKDHB.
- Links 3-Methyl-1-hydroxybutyl-ThPP + Enzyme N6-(lipoyl)lysine and Thiamin diphosphate + [Dihydrolipoyllysine-residue (2-methylpropanoyl)transferase] S-(3-methylbutanoyl)dihydrolipoyllysine. 3-Methyl-1-hydroxybutyl-ThPP + Enzyme N6-(lipoyl)lysine <=> [Dihydrolipoyllysine-residue (2-methylpropanoyl)transferase] S-(3-methylbutanoyl)dihydrolipoyllysine + Thiamin diphosphate (R07602, EC 1.2.4.4). Catalysed by 2-oxoisovalerate dehydrogenase E1 component subunit alpha: BCKDHA; 2-oxoisovalerate dehydrogenase E1 component subunit beta: BCKDHB.
- Links Thiamin diphosphate + (S)-3-Methyl-2-oxopentanoic acid and 2-Methyl-1-hydroxybutyl-ThPP. (S)-3-Methyl-2-oxopentanoic acid + Thiamin diphosphate <=> 2-Methyl-1-hydroxybutyl-ThPP + CO2 (R07603, EC 1.2.4.4). Catalysed by 2-oxoisovalerate dehydrogenase E1 component subunit alpha: BCKDHA; 2-oxoisovalerate dehydrogenase E1 component subunit beta: BCKDHB.
- Links 2-Methyl-1-hydroxybutyl-ThPP + Enzyme N6-(lipoyl)lysine and Thiamin diphosphate + [Dihydrolipoyllysine-residue (2-methylpropanoyl)transferase] S-(2-methylbutanoyl)dihydrolipoyllysine. 2-Methyl-1-hydroxybutyl-ThPP + Enzyme N6-(lipoyl)lysine <=> [Dihydrolipoyllysine-residue (2-methylpropanoyl)transferase] S-(2-methylbutanoyl)dihydrolipoyllysine + Thiamin diphosphate (R07604, EC 1.2.4.4). Catalysed by 2-oxoisovalerate dehydrogenase E1 component subunit alpha: BCKDHA; 2-oxoisovalerate dehydrogenase E1 component subunit beta: BCKDHB.
- Thiamin diphosphate + 2-Oxoadipate => 4-Carboxy-1-hydroxybutyryl-ThPP. 2-Oxoadipate + Thiamin diphosphate <=> 4-Carboxy-1-hydroxybutyryl-ThPP + CO2 (R13166, EC 1.2.4.-). Catalysed by 2-oxoadipate dehydrogenase E1 component: DHTKD1 (105490650).
- 4-Carboxy-1-hydroxybutyryl-ThPP + Enzyme N6-(lipoyl)lysine <=> [Dihydrolipoyllysine-residue succinyltransferase] S-glutaryldihydrolipoyllysine + Thiamin diphosphate (R13167, EC 1.2.4.-). Catalysed by 2-oxoadipate dehydrogenase E1 component: DHTKD1.
- [Dihydrolipoyllysine-residue succinyltransferase] S-glutaryldihydrolipoyllysine => Enzyme N6-(dihydrolipoyl)lysine + Glutaryl-CoA. Glutaryl-CoA + Enzyme N6-(dihydrolipoyl)lysine <=> CoA + [Dihydrolipoyllysine-residue succinyltransferase] S-glutaryldihydrolipoyllysine (R02571, EC 2.3.1.61). Catalysed by 2-oxoglutarate dehydrogenase E2 component (dihydrolipoamide succinyltransferase): DLST (105495816).
- [Dihydrolipoyllysine-residue succinyltransferase] S-succinyldihydrolipoyllysine => Succinyl-CoA + Enzyme N6-(dihydrolipoyl)lysine. Succinyl-CoA + Enzyme N6-(dihydrolipoyl)lysine <=> CoA + [Dihydrolipoyllysine-residue succinyltransferase] S-succinyldihydrolipoyllysine (R02570, EC 2.3.1.61). Catalysed by 2-oxoglutarate dehydrogenase E2 component (dihydrolipoamide succinyltransferase): DLST.
- (R)-Lipoate => Lipoyl-AMP. ATP + (R)-Lipoate <=> Diphosphate + Lipoyl-AMP (R07770, EC 6.3.1.20). Catalysed by medium-chain acyl-CoA ligase / lipoate-activating enzyme: ACSM1 (105484990).
- Lipoyl-AMP => Enzyme N6-(lipoyl)lysine. Lipoyl-AMP + Lipoyl-carrier protein E2 <=> Enzyme N6-(lipoyl)lysine + AMP (R12450). Catalysed by lipoyltransferase 1: LIPT1.

## Modules complete in this genome
- Glycine cleavage system (M00621)
- Pyruvate oxidation, pyruvate => acetyl-CoA (M00307)
- Lipoic acid biosynthesis, eukaryotes, octanoyl-ACP => dihydrolipoyl-H (M00882)
- Lipoic acid biosynthesis, animals and bacteria, octanoyl-ACP => dihydrolipoyl-H => dihydrolipoyl-E2 (M00883)
